Organism: Acromyrmex heyeri. Proteins placed by automatic annotation (unreviewed entries).

Member: adrenodoxin-NADP(+) reductase (EC 1.18.1.6). Genes: Fdxr (G6Z77_0013751, A0A836K8D6)
  2 reduced [adrenodoxin] + NADP(+) + H(+) = 2 oxidized [adrenodoxin] + NADPH [RHEA:42312]

Pathway: cholesterol metabolism (steroid metabolism) in Acromyrmex heyeri.
